A KEGG organism pathway
Organism: Acinetobacter ursingii (Prokaryotes > Bacteria > other Gammaproteobacteria > Acinetobacter)
Projected from a reference pathway through KEGG orthologs, so not all of it need apply to this organism.
Only part of this genome's gene assignments is listed here.

[Reaction sequence 1]
(1) L-Serine => O-Acetyl-L-serine. L-Serine + Acetyl-CoA <=> O-Acetyl-L-serine + CoA (R00586, EC 2.3.1.30). Catalysed by serine O-acetyltransferase: URS_2156, URS_2400.
(2) O-Acetyl-L-serine + Hydrogen sulfide => L-Cysteine. O-Acetyl-L-serine + Hydrogen sulfide <=> L-Cysteine + Acetate (R00897, EC 2.5.1.47). Catalysed by cysteine synthase: URS_2695.

[Reaction sequence 2 (genes listed for only part of it)]
(1) Sulfate <=> Adenylyl sulfate. ATP + Sulfate <=> Diphosphate + Adenylyl sulfate (R00529, EC 2.7.7.4). Catalysed by sulfate adenylyltransferase subunit 1: URS_1945; sulfate adenylyltransferase subunit 2: URS_1944.
(2) Adenylyl sulfate => 3'-Phosphoadenylyl sulfate. Reaction R00509.
(3) 3'-Phosphoadenylyl sulfate => Sulfite. Thioredoxin + 3'-Phosphoadenylyl sulfate <=> Thioredoxin disulfide + Sulfite + Adenosine 3',5'-bisphosphate (R02021, EC 1.8.4.8). Catalysed by phosphoadenosine phosphosulfate reductase: URS_0426.
(4) Sulfite <=> Hydrogen sulfide. Hydrogen sulfide + 3 NADP+ + 3 H2O <=> Sulfite + 3 NADPH + 3 H+ (R00858, EC 1.8.1.2). Catalysed by sulfite reductase (NADPH) flavoprotein alpha-component: URS_0331, URS_1655; sulfite reductase (NADPH) hemoprotein beta-component: URS_0478.

[Reaction sequence 3 (genes listed for only part of it)]
(1) S,S-Dimethyl-beta-propiothetin => 3-(Methylthio)propanoate. Reaction R10333.
(2) 3-(Methylthio)propanoate => 3-(Methylthio)propanoyl-CoA. ATP + 3-(Methylthio)propanoate + CoA <=> AMP + Diphosphate + 3-(Methylthio)propanoyl-CoA (R10820, EC 6.2.1.44). Catalysed by 3-(methylthio)propionyl---CoA ligase: URS_0268.
(3) 3-(Methylthio)propanoyl-CoA => 3-(Methylthio)acryloyl-CoA. 3-(Methylthio)propanoyl-CoA + Acceptor <=> 3-(Methylthio)acryloyl-CoA + Reduced acceptor (R11130, EC 1.3.99.41). Catalysed by 3-(methylsulfanyl)propanoyl-CoA dehydrogenase: URS_0287, URS_0288, URS_0627.
(4) 3-(Methylthio)acryloyl-CoA => Methanethiol + Acetaldehyde. Reaction R10936.

[Further reactions]
  3'-Phosphoadenylyl sulfate => Adenylyl sulfate. 3'-Phosphoadenylyl sulfate + H2O <=> Adenylyl sulfate + Orthophosphate (R00508, EC 3.1.3.7). Catalysed by 3'(2'), 5'-bisphosphate nucleotidase: URS_2881.
  O-Succinyl-L-homoserine + Hydrogen sulfide => Succinate + L-Homocysteine. O-Succinyl-L-homoserine + Hydrogen sulfide <=> L-Homocysteine + Succinate (R01288, EC 2.5.1.-). Catalysed by O-succinylhomoserine sulfhydrylase: URS_2980.
  Thiosulfate => Sulfite. Thiosulfate + Cyanide ion <=> Sulfite + Thiocyanate (R01931, EC 2.8.1.1). Catalysed by thiosulfate/3-mercaptopyruvate sulfurtransferase: URS_1007.
  L-Homoserine => O-Succinyl-L-homoserine. Succinyl-CoA + L-Homoserine <=> CoA + O-Succinyl-L-homoserine (R01777, EC 2.3.1.46). Catalysed by homoserine O-acetyltransferase/O-succinyltransferase: URS_1572.
  Taurine => Sulfite. Taurine + 2-Oxoglutarate + Oxygen <=> Sulfite + Aminoacetaldehyde + Succinate + CO2 (R05320, EC 1.14.11.17). Catalysed by taurine dioxygenase: URS_3170.
  Alkanesulfonate => Sulfite. Alkanesulfonate + Reduced FMN + Oxygen <=> Aldehyde + FMN + Sulfite + H2O (R07210, EC 1.14.14.5). Catalysed by FMN reductase: URS_0924; alkanesulfonate monooxygenase: URS_0882, URS_1164.
  Dimethyl sulfone => Methanesulfonic acid. Dimethyl sulfone + 2 Reduced FMN + 2 Oxygen <=> Methanesulfonic acid + Formaldehyde + 2 FMN + 2 H2O (R10203, EC 1.14.14.35). Catalysed by dimethylsulfone monooxygenase: URS_0925.
  Methanesulfonic acid => Sulfite. Methanesulfonic acid + Reduced FMN + Oxygen <=> FMN + Sulfite + H2O + Formaldehyde (R10206, EC 1.14.14.34, 1.14.14.5). Catalysed by FMN reductase: URS_0924; alkanesulfonate monooxygenase: URS_0882, URS_1164.

[Other genes on the map]
  URS_2273: sulfate and thiosulfate import ATP-binding protein CysA [K02045; EC 7.3.2.3]
  URS_2275: sulfate/thiosulfate transport system permease protein [K02046]
  URS_2274: sulfate/thiosulfate transport system permease protein [K02047]
  URS_2277: sulfate/thiosulfate transport system substrate-binding protein [K02048]
  URS_3172: taurine transport ATP-binding protein TauB [K10831; EC 7.6.2.7]
  URS_3173: taurine transport system substrate-binding protein [K15551]
  URS_3171: taurine transport system permease protein [K15552]
  URS_1162: alkanesulfonate ABC transporter ATP-binding protein [K15555; EC 7.6.2.14]
  URS_1341: sulfate/thiosulfate transport system substrate-binding protein [K23163]

The pathway described above: Sulfur metabolism - Acinetobacter ursingii
KEGG pathway aug00920
Class: Metabolism > Energy metabolism

[Modules complete in this genome]
  Cysteine biosynthesis, serine => cysteine (M00021)
